Homologous recombination - Aneurinibacillus sp. XH2
KEGG pathway anx03440
Organism: Aneurinibacillus sp. XH2 (Prokaryotes > Bacteria > Bacilli > Aneurinibacillus)
Genes are placed on KEGG's reference pathway by orthology. The organism may not use every step.
Class: Genetic Information Processing > Replication and repair

Genes
* ACH33_04380: hypothetical protein [K07462; EC 3.1.-.-]
* ACH33_00485: single-stranded DNA-binding protein [K03111]
* ACH33_00375: DNA replication/repair protein RecF [K03629]
* ACH33_05510: DNA repair protein RecO [K03584]
* ACH33_12010: DNA recombination/repair protein RecA [K03553]
* ACH33_14685: DNA polymerase I [K02335; EC 2.7.7.7]
* ACH33_04290: Holliday junction ATP-dependent DNA helicase RuvA [K03550]
* ACH33_04295: ATP-dependent DNA helicase RuvB [K03551; EC 5.6.2.4]
* ACH33_06990: ATP-dependent DNA helicase RecG [K03655; EC 5.6.2.4]
* ACH33_00930: hypothetical protein [K03655; EC 5.6.2.4]
* dnaE (ACH33_14790): DNA polymerase III subunit alpha [K02337; EC 2.7.7.7]
* polC (ACH33_07455): DNA polymerase III subunit alpha [K03763; EC 2.7.7.7]
* ACH33_00385: DNA polymerase III subunit beta [K02338; EC 2.7.7.7]
* ACH33_00025: DNA polymerase III subunit gamma/tau [K02343; EC 2.7.7.7]
* ACH33_05250: hypothetical protein [K02340; EC 2.7.7.7]
* ACH33_18350: DNA polymerase III subunit delta' [K02341; EC 2.7.7.7]
* ACH33_06930: primosomal protein N' [K04066; EC 5.6.2.4]
